Adenosylcobalamin biosynthesis in Candidatus Defluviicoccus seviourii

Class: Cofactor biosynthesis. Proteins placed by automatic annotation (unreviewed entries).

Sub-pathway: cob(II)yrinate a,c-diamide from sirohydrochlorin (anaerobic route)
Step 6 of 10: cobalt-precorrin-5B (C(1))-methyltransferase (EC 2.1.1.195). Genes: cbiD (DF3PA_30037, A0A564WFA7)
  Co-precorrin-5B + S-adenosyl-L-methionine = Co-precorrin-6A + S-adenosyl-L-homocysteine [RHEA:26285]
Step 10 of 10: cobyrinate a,c-diamide synthase (glutamine-hydrolyzing) (EC 6.3.5.11). Genes: cobB (DF3PA_30034, A0A564WED8)
  cob(II)yrinate + 2 L-glutamine + 2 ATP + 2 H2O = cob(II)yrinate a,c diamide + 2 L-glutamate + 2 ADP + 2 phosphate + 2 H(+) [RHEA:26289]

Sub-pathway: adenosylcobalamin from cob(II)yrinate a,c-diamide
Step 2 of 7: corrinoid adenosyltransferase (EC 2.5.1.17). Genes: cobO (DF3PA_150090, A0A564WE46), DF3PA_60077 (A0A564WI03)
  2 cob(II)alamin + reduced [electron-transfer flavoprotein] + 2 ATP = 2 adenosylcob(III)alamin + 2 triphosphate + oxidized [electron-transfer flavoprotein] + 3 H(+) [RHEA:28671]
  2 cob(II)yrinate a,c diamide + reduced [electron-transfer flavoprotein] + 2 ATP = 2 adenosylcob(III)yrinate a,c-diamide + 2 triphosphate + oxidized [electron-transfer flavoprotein] + 3 H(+) [RHEA:11528]
Step 5 of 7: adenosylcobinamide-phosphate guanylyltransferase (EC 2.7.7.62); adenosylcobinamide kinase (EC 2.7.1.156). Genes: cobP (DF3PA_150087, A0A564WBD5)
  adenosylcob(III)inamide phosphate + GTP + H(+) = adenosylcob(III)inamide-GDP + diphosphate [RHEA:22712]
  adenosylcob(III)inamide + GTP = adenosylcob(III)inamide phosphate + GDP + H(+) [RHEA:15765]
  adenosylcob(III)inamide + ATP = adenosylcob(III)inamide phosphate + ADP + H(+) [RHEA:15769]
Step 7 of 7: adenosylcobinamide-GDP ribazoletransferase (EC 2.7.8.26). Genes: cobS (DF3PA_150085, A0A564WCW2)
  alpha-ribazole 5'-phosphate + adenosylcob(III)inamide-GDP = adenosylcob(III)alamin 5'-phosphate + GMP + H(+) [RHEA:23560]
  alpha-ribazole + adenosylcob(III)inamide-GDP = adenosylcob(III)alamin + GMP + H(+) [RHEA:16049]

Not placed at a step:
Member: threonine-phosphate decarboxylase (EC 4.1.1.81). Genes: cobC (DF3PA_180026, A0A564WBZ0)
  O-phospho-L-threonine + H(+) = (R)-1-aminopropan-2-yl phosphate + CO2 [RHEA:11492]
Other members. Genes: cbiM (DF3PA_120019, A0A564WA94), cbiN (DF3PA_120018, A0A564WAD4), cobQ (DF3PA_20217, A0A564WCT4), cobK (DF3PA_30038, A0A564WEA8), DF3PA_30040 (A0A564WEB4), cobM (DF3PA_30039, A0A564WEV2), cobD (DF3PA_20213, A0A564WFH6), cobL (DF3PA_30041, A0A564WGV8), DF3PA_30042 (A0A564WH06)
